MapMan bin: Coenzyme metabolism > prenylquinone biosynthesis > solanesyl diphosphate synthase activities > solanesyl diphosphate synthase (SPS1/2)
Species: Erigeron canadensis
Database: MapMan bin assignment (PLAZA 5.0)
Identifier: 7.8.2.1
Parent bin: Coenzyme metabolism > prenylquinone biosynthesis > solanesyl diphosphate synthase activities

Genes assigned to this bin (1):
- ECA234G2248
